adenosine monophosphate-activated protein kinase (AMPK) signaling pathway
Ictidomys tridecemlineatus, Rat Genome Database Pathway Ontology annotations

AMPK senses changes in cellular energy as an ATP/AMP ratio. AMP binding allosterically activates AMPK; subsequent phosphorylation events lead to repression of energy consuming pathways. One target of AMPK is the mTOR signaling pathway. AMPK activates the inhibitory Tsc2 while inhibiting the mTorc1 complex.

Identifier: PW:0000542
Parent terms: is a signaling pathway involving second messengers; part of energy homeostasis pathway
Evidence codes: ISO sequence orthology

Genes annotated directly (23):
- Cab39 (calcium binding protein 39): ISO PMID:14511394; ISO PMID:15509864
- Calm1 (calmodulin 1): ISO PMID:16054095
- Calm2 (calmodulin 2): ISO PMID:16054095
- Calm3 (calmodulin 3): ISO PMID:16054095
- Camkk1 (calcium/calmodulin dependent protein kinase kinase 1): ISO PMID:16054095
- Camkk2 (calcium/calmodulin dependent protein kinase kinase 2): ISO PMID:16054095
- Cpt1a (carnitine palmitoyltransferase 1A): ISO PMID:30868489
- Ppm1e (protein phosphatase, Mg2+/Mn2+ dependent 1E): ISO PMID:20801214
- Ppm1f (protein phosphatase, Mg2+/Mn2+ dependent 1F): ISO PMID:20801214
- Ppp1ca (protein phosphatase 1 catalytic subunit alpha): ISO PMID:21782450
- Ppp1cb (protein phosphatase 1 catalytic subunit beta): ISO PMID:21782450
- Ppp1r3d (protein phosphatase 1 regulatory subunit 3D): ISO PMID:21782450
- Ppp2ca (protein phosphatase 2 catalytic subunit alpha): ISO PMID:21782450
- Prkaa1 (protein kinase AMP-activated catalytic subunit alpha 1): ISO PMID:12829246; ISO PMID:14511394
- Prkaa2 (protein kinase AMP-activated catalytic subunit alpha 2): ISO PMID:12829246; ISO PMID:14511394
- Prkab1 (protein kinase AMP-activated non-catalytic subunit beta 1): ISO PMID:12829246
- Prkab2 (protein kinase AMP-activated non-catalytic subunit beta 2): ISO PMID:12829246
- Prkag1 (protein kinase AMP-activated non-catalytic subunit gamma 1): ISO PMID:12829246; ISO PMID:14511394
- Prkag2 (protein kinase AMP-activated non-catalytic subunit gamma 2): ISO PMID:12829246
- Prkag3 (protein kinase AMP-activated non-catalytic subunit gamma 3): ISO PMID:12829246
- Stk11 (serine/threonine kinase 11): ISO PMID:14511394; ISO PMID:15509864
- Strada (STE20 related adaptor alpha): ISO PMID:14511394; ISO PMID:15509864
- Tsc1 (TSC complex subunit 1): ISO PMID:31787541
